A KEGG organism pathway
Organism: Flavobacterium capsici (Prokaryotes > Bacteria > Bacteroidota > Flavobacterium)
Derived from the reference map by orthology, which does not show that the pathway is active here.
Only part of this genome's gene assignments is listed here.

Reaction sequence 1 (genes listed for only part of it):
Step 1: Chorismate <=> Isochorismate (R01717, EC 5.4.4.2). Catalysed by isochorismate synthase: RN605_05830.
Step 2: Isochorismate => 2-Succinyl-5-enolpyruvyl-6-hydroxy-3-cyclohexene-1-carboxylate. Isochorismate + 2-Oxoglutarate <=> 2-Succinyl-5-enolpyruvyl-6-hydroxy-3-cyclohexene-1-carboxylate + CO2 (R08165, EC 2.2.1.9). Catalysed by 2-succinyl-5-enolpyruvyl-6-hydroxy-3-cyclohexene-1-carboxylate synthase: menD (RN605_02600).
Step 3: 2-Succinyl-5-enolpyruvyl-6-hydroxy-3-cyclohexene-1-carboxylate => (1R,6R)-6-Hydroxy-2-succinylcyclohexa-2,4-diene-1-carboxylate. Reaction R08166.
Step 4: (1R,6R)-6-Hydroxy-2-succinylcyclohexa-2,4-diene-1-carboxylate => 2-Succinylbenzoate. 2-Succinylbenzoate + H2O <=> (1R,6R)-6-Hydroxy-2-succinylcyclohexa-2,4-diene-1-carboxylate (R04031, EC 4.2.1.113). Catalysed by o-succinylbenzoate synthase: RN605_04370.
Step 5: 2-Succinylbenzoate => 2-Succinylbenzoyl-CoA. ATP + 2-Succinylbenzoate + CoA <=> AMP + Diphosphate + 2-Succinylbenzoyl-CoA (R04030, EC 6.2.1.26). Catalysed by o-succinylbenzoate---CoA ligase: RN605_02990.
Step 6: 2-Succinylbenzoyl-CoA <=> 1,4-Dihydroxy-2-naphthoyl-CoA. 2-Succinylbenzoyl-CoA <=> 1,4-Dihydroxy-2-naphthoyl-CoA + H2O (R07263, EC 4.1.3.36). Catalysed by naphthoate synthase: RN605_04400.
Step 7: 1,4-Dihydroxy-2-naphthoyl-CoA => 1,4-Dihydroxy-2-naphthoate. 1,4-Dihydroxy-2-naphthoyl-CoA + H2O <=> 1,4-Dihydroxy-2-naphthoate + CoA (R07262, EC 3.1.2.28). Catalysed by 1,4-dihydroxy-2-naphthoyl-CoA hydrolase: RN605_05835.
Step 8: 1,4-Dihydroxy-2-naphthoate + all-trans-Polyprenyl diphosphate => Demethylmenaquinol. all-trans-Polyprenyl diphosphate + 1,4-Dihydroxy-2-naphthoate <=> Demethylmenaquinol + Diphosphate + CO2 (R10757, EC 2.5.1.74). Catalysed by 1,4-dihydroxy-2-naphthoate polyprenyltransferase: menA (RN605_04385).
Step 9: Demethylmenaquinol => Menaquinol. Demethylmenaquinol + S-Adenosyl-L-methionine <=> Menaquinol + S-Adenosyl-L-homocysteine (R09736, EC 2.1.1.163). Catalysed by demethylmenaquinone methyltransferase / 2-methoxy-6-polyprenyl-1,4-benzoquinol methylase: ubiE (RN605_11955).

Further reactions:
2-Methoxy-6-all-trans-polyprenyl-1,4-benzoquinol => 5-Methoxy-2-methyl-3-(all-trans-polyprenyl)benzene-1,4-diol. S-Adenosyl-L-methionine + 2-Methoxy-6-all-trans-polyprenyl-1,4-benzoquinol <=> S-Adenosyl-L-homocysteine + 5-Methoxy-2-methyl-3-(all-trans-polyprenyl)benzene-1,4-diol (R09737, EC 2.1.1.201). Catalysed by demethylmenaquinone methyltransferase / 2-methoxy-6-polyprenyl-1,4-benzoquinol methylase: ubiE.
3-(4-Hydroxyphenyl)pyruvate => Homogentisate. 3-(4-Hydroxyphenyl)pyruvate + Oxygen <=> Homogentisate + CO2 (R02521, EC 1.13.11.27). Catalysed by 4-hydroxyphenylpyruvate dioxygenase: hppD (RN605_09440).
4-Hydroxybenzoyl-CoA => 4-Hydroxybenzoate. 4-Hydroxybenzoyl-CoA + H2O <=> 4-Hydroxybenzoate + CoA (R01301, EC 3.1.2.23). Catalysed by 4-hydroxybenzoyl-CoA thioesterase: RN605_01220, RN605_09920.
2-Polyprenyl-6-methoxy-1,4-benzoquinone + S-Adenosyl-L-methionine <=> 2-Polyprenyl-3-methyl-6-methoxy-1,4-benzoquinone + S-Adenosyl-L-homocysteine (R08774). Catalysed by demethylmenaquinone methyltransferase / 2-methoxy-6-polyprenyl-1,4-benzoquinol methylase: ubiE.

The pathway described above: Ubiquinone and other terpenoid-quinone biosynthesis - Flavobacterium capsici
KEGG pathway fcj00130
Class: Metabolism > Metabolism of cofactors and vitamins
